2763654.3 (emmamglass/ProbioticsAndWomensHealth): Peptidoglycan biosynthesis
Organism: Luoshenia tenuis
6 reactions and 10 genes.
The model file names no subsystems; reactions are grouped by the subsystem or pathway that their identifiers have in BiGG, VMH, KEGG or MetaCyc, so a group may be only a fragment of its pathway.
The model names genes by KEGG entries, such as slac:SKTS_14590. These are probably homologs, not this organism's own genes.

reaction | equation | compartment | EC | gene rule | PMID
rxn03140_c: Udp-N-Acetylmuramoyl-L-Alanyl-D-Glutamyl-L-Lysine:Alanyl-D-Alanine Ligase (Adp-Forming) | UDP-N-acetylmuramoyl-L-alanyl-D-glutamyl-L-lysine + ATP + Ala-Ala <=> UDP-N-acetylmuramoyl-L-alanyl-D-glutamyl-L-lysyl-D-alanyl-D-alanine + ADP + Phosphate + H+ | cytosol | 6.3.2.10 | slac:SKTS_14590 or mmc:Mmcs_4665 or cale:FDN13_13220 or hmo:HM1_1592 or halk:CUU95_12670 | -
rxn03901_c: Undecaprenyl-diphosphate phosphohydrolase | Bactoprenyl diphosphate + H2O => Phosphate + 2 H+ + Undecaprenylphosphate | cytosol | 3.6.1.27 | hsc:HVS_13065 or elim:B2M23_06730 | -
rxn03903_c: Udpmurac(Oyl-L-Ala-D-Gamma-Glu-L-Lys-D-Ala-D-Ala):Undecaprenyl-Phosphate Phospho-N-Acetylmuramoyl-Pentapeptide-Transferase | UDPMurAc(oyl-L-Ala-D-gamma-Glu-L-Lys-D-Ala-D-Ala) + Undecaprenylphosphate <=> MurAc(oyl-L-Ala-D-gamma-Glu-L-Lys-D-Ala-D-Ala)-diphospho- undecaprenol + UMP | cytosol | 2.7.8.13 | mas:Mahau_1593 | -
rxn03904_c: Udp-N-Acetylmuramoyl-L-Alanyl-Gamma-D-Glutamyl-Meso-2,6-Diaminopimeloyl-D-Alanyl-D-Alanine:Undecaprenyl-Phosphate Phospho-N-Acetylmuramoyl-Pentapeptide-Transferase | Undecaprenylphosphate + UDP-N-acetylmuramoyl-L-alanyl-D-glutamyl-6-carboxy-L-lysyl-D-alanyl- D-alanine <=> UMP + Undecaprenyl-diphospho-N-acetylmuramoyl-L-alanyl-D-glutamyl-meso-2-6-diaminopimeloyl-D-alanyl-D-alanine | cytosol | 2.7.8.13 | mas:Mahau_1593 | -
rxn03408_c: Udp-N-Acetyl-D-Glucosamine:Undecaprenyl-Diphospho-N-Acetylmuramoyl-L-Alanyl-Gamma-D-Glutamyl-Meso-2,6-Diaminopimeloyl-D-Alanyl-D-Alanine 4-Beta-N-Acetylglucosaminlytransferase | Undecaprenyl-diphospho-N-acetylmuramoyl-L-alanyl-D-glutamyl-meso-2-6-diaminopimeloyl-D-alanyl-D-alanine + UDP-N-acetylglucosamine <=> Undecaprenyl-diphospho-N-acetylmuramoyl--N-acetylglucosamine-L-ala-D-glu-meso-2-6-diaminopimeloyl-D-ala-D-ala + UDP | cytosol | 2.4.1.227 | tab:CIG75_06530 or lxy:O159_16300 | -
rxn03933_c: Udp-N-Acetyl-D-Glucosamine:N-Acetyl-Alpha-D-Muramyl(Oyl-L-Ala-Gamma-D-Glu-L-Lys-D-Ala-D-Ala)-Diphosphoundecaprenol 4-Beta-N-Acetylglucosaminlytransferase | MurAc(oyl-L-Ala-D-gamma-Glu-L-Lys-D-Ala-D-Ala)-diphospho- undecaprenol + UDP-N-acetylglucosamine <=> Undecaprenyl-diphospho-N-acetylmuramoyl-(N-acetylglucosamine)-L-alanyl-gamma-D-glutamyl-L-lysyl-D-alanyl-D-alanine + UDP | cytosol | 2.4.1.227 | tab:CIG75_06530 or lxy:O159_16300 | -